Organism: Davidia involucrata
Source: MapMan bin assignment (PLAZA 5.0)

Component COG1 (3):
Dinv14589, Dinv20243, Dinv14590

Component COG2 (2):
Dinv04875, Dinv11159

Component COG3 (1):
Dinv11396

Component COG4 (3):
Dinv08357, Dinv31611, Dinv32645

Component COG5 (1):
Dinv07076

Component COG6 (2):
Dinv41808, Dinv41809

Component COG7 (1):
Dinv28576

Component COG8 (1):
Dinv12437

MapMan bin: Vesicle trafficking > Golgi-ER retrograde trafficking > vesicle tethering > COG tethering complex
Identifier: 22.2.3.1
Parent bin: Vesicle trafficking > Golgi-ER retrograde trafficking > vesicle tethering
Child terms with annotated genes: Vesicle trafficking > Golgi-ER retrograde trafficking > vesicle tethering > COG tethering complex > component COG1 (3); Vesicle trafficking > Golgi-ER retrograde trafficking > vesicle tethering > COG tethering complex > component COG2 (2); Vesicle trafficking > Golgi-ER retrograde trafficking > vesicle tethering > COG tethering complex > component COG3 (1); Vesicle trafficking > Golgi-ER retrograde trafficking > vesicle tethering > COG tethering complex > component COG4 (3); Vesicle trafficking > Golgi-ER retrograde trafficking > vesicle tethering > COG tethering complex > component COG5 (1); Vesicle trafficking > Golgi-ER retrograde trafficking > vesicle tethering > COG tethering complex > component COG6 (2); Vesicle trafficking > Golgi-ER retrograde trafficking > vesicle tethering > COG tethering complex > component COG7 (1); Vesicle trafficking > Golgi-ER retrograde trafficking > vesicle tethering > COG tethering complex > component COG8 (1)
